Organism: Pseudoroseicyclus tamaricis. Proteins placed by automatic annotation (unreviewed entries).

Member: glycerol-3-phosphate dehydrogenase [NAD(P)(+)] (EC 1.1.1.94); glycerol-3-phosphate dehydrogenase (NAD(+)) (EC 1.1.1.8). Genes: gpsA (GZA08_16860, A0A6B2K119)
  sn-glycerol 3-phosphate + NAD(+) = dihydroxyacetone phosphate + NADH + H(+) [RHEA:11092]
  sn-glycerol 3-phosphate + NADP(+) = dihydroxyacetone phosphate + NADPH + H(+) [RHEA:11096]

Pathway: glycerophospholipid metabolism (membrane lipid metabolism) in Pseudoroseicyclus tamaricis.
